Organism: Egretta garzetta. Proteins placed by automatic annotation (unreviewed entries).

Member: [heparan sulfate]-glucosamine N-sulfotransferase (EC 2.8.2.8). Genes: Z169_06176 (A0A091INL9)
  alpha-D-glucosaminyl-[heparan sulfate](n) + 3'-phosphoadenylyl sulfate = N-sulfo-alpha-D-glucosaminyl-[heparan sulfate](n) + adenosine 3',5'-bisphosphate + 2 H(+) [RHEA:21980]
Other members. Genes: Z169_08386 (A0A091JK10), Z169_15234 (A0A091JLF5)

Pathway: heparin biosynthesis (glycan metabolism) in Egretta garzetta.
